Limonene and pinene degradation in Frankia sp. (strain EAN1pec)
Subsystem of Path2Models BMID000000140588, a genome-scale metabolic model of Frankia sp. (strain EAN1pec). It holds 6 reactions and 18 genes.
The model assigns no subsystems; reactions are grouped by the KEGG pathway of their KEGG reaction, so a group may be only a fragment of its pathway. Arrows are two-way because the pipeline did not curate directions.

1. alpha-Pinene dehydrogenase (MNXR60106_i), EC 1.14.-.-
   H2O + Myrtenol + an oxidized electron acceptor <-> AH2 + dioxygen + alpha-pinene  (intracellular)
   Genes: Franean1_0598 or Franean1_3964

2. alpha-Pinene monooxygenase (MNXR60109_i), EC 1.14.-.-
   H2O + pinocarveol <-> 2 H(+) + dioxygen + alpha-pinene + 2 e(-)  (intracellular)
   Genes: Franean1_0598 or Franean1_3964

3. trans-2-Methyl-5-isopropylhexa-2,5-dienoyl-CoA hydro-lyase (MNXR4971_i), EC 4.2.1.17
   3-Hydroxy-2,6-dimethyl-5-methylene-heptanoyl-CoA <-> trans-2-Methyl-5-isopropylhexa-2,5-dienoyl-CoA + H2O  (intracellular)
   Genes: Franean1_0345 or Franean1_2008 or Franean1_2500 or Franean1_2705 or Franean1_2924 or Franean1_2944 or Franean1_3139 or Franean1_4186 or Franean1_4567

4. cis-2-Methyl-5-isopropylhexa-2,5-dienoyl-CoA hydro-lyase (MNXR1023_i), EC 4.2.1.17
   3-Hydroxy-2,6-dimethyl-5-methylene-heptanoyl-CoA <-> cis-2-Methyl-5-isopropylhexa-2,5-dienoyl-CoA + H2O  (intracellular)
   Genes: Franean1_0345 or Franean1_2008 or Franean1_2500 or Franean1_2705 or Franean1_2924 or Franean1_2944 or Franean1_3139 or Franean1_4186 or Franean1_4567

5. (+)-trans-carveol: NAD+ oxidoreductase (MNXR8191_i), EC 1.1.1.275
   H(+) + NADH(2-) + (S)-carvone <-> (1R,5S)-carveol + NAD(+)  (intracellular)
   Genes: Franean1_4489

6. Aldehyde:NAD+ oxidoreductase (MNXR4546_i), EC 1.2.1.3
   H2O + perillyl aldehyde + NAD(+) <-> 2 H(+) + NADH(2-) + perillate  (intracellular)
   Genes: Franean1_2374 or Franean1_3699 or Franean1_4287 or Franean1_4733 or Franean1_6857 or Franean1_7185

Genes: Franean1_0598, Franean1_3964, Franean1_4489, Franean1_2374, Franean1_3699, Franean1_4287, Franean1_4733, Franean1_6857, Franean1_7185, Franean1_0345, Franean1_2008, Franean1_2500, Franean1_2705, Franean1_2924, Franean1_2944, Franean1_3139, Franean1_4186, Franean1_4567